# Porphyrin metabolism - Beggiatoa leptomitoformis
KEGG pathway blep00860
Organism: Beggiatoa leptomitoformis (Prokaryotes > Bacteria > other Gammaproteobacteria > Beggiatoa)
Genes are placed on KEGG's reference pathway by orthology. The organism may not use every step.
Class: Metabolism > Metabolism of cofactors and vitamins

Heme biosynthesis, plants and bacteria, glutamate => heme (module M00121, partly present):
1. L-Glutamate => L-Glutamyl-tRNA(Glu). tRNA(Glu) + L-Glutamate + ATP <=> L-Glutamyl-tRNA(Glu) + Diphosphate + AMP (R05578, EC 6.1.1.17). Catalysed by glutamyl-tRNA synthetase: gltX (AL038_03845).
2. L-Glutamyl-tRNA(Glu) => (S)-4-Amino-5-oxopentanoate. L-Glutamyl-tRNA(Glu) + NADPH + H+ <=> (S)-4-Amino-5-oxopentanoate + tRNA(Glu) + NADP+ (R04109, EC 1.2.1.70). Catalysed by glutamyl-tRNA reductase: AL038_00565.
3. (S)-4-Amino-5-oxopentanoate => 5-Aminolevulinate. 5-Aminolevulinate <=> (S)-4-Amino-5-oxopentanoate (R02272, EC 5.4.3.8). Catalysed by glutamate-1-semialdehyde 2,1-aminomutase: hemL (AL038_04495).
4. 5-Aminolevulinate => Porphobilinogen. 2 5-Aminolevulinate <=> Porphobilinogen + 2 H2O (R00036, EC 4.2.1.24). Catalysed by porphobilinogen synthase: hemB (AL038_03990).
5. Porphobilinogen => Hydroxymethylbilane. 4 Porphobilinogen + H2O <=> Hydroxymethylbilane + 4 Ammonia (R00084, EC 2.5.1.61). Catalysed by hydroxymethylbilane synthase: hemC (AL038_15985).
6. Hydroxymethylbilane => Uroporphyrinogen III. Reaction R03165. No gene is listed for this step.
7. Uroporphyrinogen III => Coproporphyrinogen III. Uroporphyrinogen III <=> Coproporphyrinogen III + 4 CO2 (R03197, EC 4.1.1.37). Catalysed by uroporphyrinogen decarboxylase: hemE (AL038_01410).
8. Coproporphyrinogen III => Protoporphyrinogen IX. Coproporphyrinogen III + Oxygen <=> Protoporphyrinogen IX + 2 CO2 + 2 H2O (R03220, EC 1.3.3.3). Catalysed by coproporphyrinogen III oxidase: hemF (AL038_06730). Alternatively: Coproporphyrinogen III + 2 S-Adenosyl-L-methionine <=> Protoporphyrinogen IX + 2 CO2 + 2 L-Methionine + 2 5'-Deoxyadenosine (R06895, EC 1.3.98.3). Catalysed by oxygen-independent coproporphyrinogen III oxidase: hemN (AL038_12660).
9. Protoporphyrinogen IX => Protoporphyrin. Protoporphyrinogen IX + 3 Acceptor <=> Protoporphyrin + 3 Reduced acceptor (R12605, EC 1.3.99.-). Catalysed by protoporphyrinogen IX oxidase: hemJ (AL038_15815).
10. Protoporphyrin => Heme. Protoporphyrin + Fe2+ <=> Heme + 2 H+ (R00310, EC 4.98.1.1). Catalysed by protoporphyrin/coproporphyrin ferrochelatase: AL038_00935.

Siroheme biosynthesis, glutamyl-tRNA => siroheme (module M00846, partly present):
1. L-Glutamyl-tRNA(Glu) => (S)-4-Amino-5-oxopentanoate. Reaction R04109 (AL038_00565), as in step 2 of module M00121.
2. (S)-4-Amino-5-oxopentanoate => 5-Aminolevulinate. Reaction R02272 (hemL), as in step 3 of module M00121.
3. 5-Aminolevulinate => Porphobilinogen. Reaction R00036 (hemB), as in step 4 of module M00121.
4. Porphobilinogen => Hydroxymethylbilane. Reaction R00084 (hemC), as in step 5 of module M00121.
5. Hydroxymethylbilane => Uroporphyrinogen III. Reaction R03165. No gene is listed for this step.
6. Uroporphyrinogen III => Precorrin 2. 2 S-Adenosyl-L-methionine + Uroporphyrinogen III <=> 2 S-Adenosyl-L-homocysteine + Precorrin 2 (R03194, EC 2.1.1.107). Catalysed by uroporphyrin-III C-methyltransferase / precorrin-2 dehydrogenase / sirohydrochlorin ferrochelatase: cobA (AL038_08530).
7. Precorrin 2 => Sirohydrochlorin. Precorrin 2 + NAD+ <=> Sirohydrochlorin + NADH + H+ (R03947, EC 1.3.1.76). Catalysed by uroporphyrin-III C-methyltransferase / precorrin-2 dehydrogenase / sirohydrochlorin ferrochelatase: cobA.
8. Sirohydrochlorin => Siroheme. Siroheme + 2 H+ <=> Fe2+ + Sirohydrochlorin (R02864, EC 4.99.1.4). Catalysed by uroporphyrin-III C-methyltransferase / precorrin-2 dehydrogenase / sirohydrochlorin ferrochelatase: cobA.

Further reactions:
- Cob(II)yrinate a,c diamide => Adenosyl cobyrinate a,c diamide. 2 ATP + 2 Cob(II)yrinate a,c diamide + [Reduced NADPH---hemoprotein reductase] <=> 2 Triphosphate + 2 Adenosyl cobyrinate a,c diamide + [Oxidized NADPH---hemoprotein reductase] (R12184, EC 2.5.1.17). Catalysed by cob(I)alamin adenosyltransferase: AL038_02015.
- Dimethylbenzimidazole => N1-(5-Phospho-alpha-D-ribosyl)-5,6-dimethylbenzimidazole. Nicotinate D-ribonucleotide + Dimethylbenzimidazole <=> Nicotinate + N1-(5-Phospho-alpha-D-ribosyl)-5,6-dimethylbenzimidazole + H+ (R04148, EC 2.4.2.21). Catalysed by nicotinate-nucleotide--dimethylbenzimidazole phosphoribosyltransferase: cobT (AL038_02035).
- N1-(5-Phospho-alpha-D-ribosyl)-5,6-dimethylbenzimidazole => alpha-Ribazole. N1-(5-Phospho-alpha-D-ribosyl)-5,6-dimethylbenzimidazole + H2O <=> alpha-Ribazole + Orthophosphate (R04594, EC 3.1.3.73). Catalysed by alpha-ribazole phosphatase: cobC (AL038_04360).
- Adenosine-GDP-cobinamide + alpha-Ribazole => Cobamide coenzyme. Cobamide coenzyme + GMP <=> Adenosine-GDP-cobinamide + alpha-Ribazole (R05223, EC 2.7.8.26). Catalysed by adenosylcobinamide-GDP ribazoletransferase: AL038_04365.
- Coproporphyrin III => Fe-coproporphyrin III. Fe-coproporphyrin III + 2 H+ <=> Coproporphyrin III + Fe2+ (R11329, EC 4.99.1.9). Catalysed by protoporphyrin/coproporphyrin ferrochelatase: AL038_00935.
- Cob(I)yrinate a,c diamide => Adenosyl cobyrinate a,c diamide. Cob(I)yrinate a,c diamide + ATP <=> Adenosyl cobyrinate a,c diamide + Triphosphate (R05220, EC 2.5.1.17). Catalysed by cob(I)alamin adenosyltransferase: AL038_02015.
- Uroporphyrinogen I => Coproporphyrinogen I. Uroporphyrinogen I <=> Coproporphyrinogen I + 4 CO2 (R04972, EC 4.1.1.37). Catalysed by uroporphyrinogen decarboxylase: hemE.
- Fe2+ => Fe3+. Oxygen + 4 Fe2+ + 4 H+ <=> 4 Fe3+ + 2 H2O (R00078, EC 1.16.3.1). Catalysed by bacterioferritin: bfr (AL038_08880), bfr (AL038_13300).
- Heme => Biliverdin-IX-delta + Fe2+. Heme + 3 Reduced acceptor + 3 Oxygen <=> Biliverdin-IX-delta + CO + Fe2+ + 3 Acceptor + 3 H2O (R11816, EC 1.14.99.58). Catalysed by heme oxygenase (biliverdin-IX-beta and delta-forming): AL038_08280.
- Heme => Biliverdin-IX-beta + Fe2+. Heme + 3 Reduced acceptor + 3 Oxygen <=> Biliverdin-IX-beta + CO + Fe2+ + 3 Acceptor + 3 H2O (R11817, EC 1.14.99.58). Catalysed by heme oxygenase (biliverdin-IX-beta and delta-forming): AL038_08280.
- Cob(I)alamin => Cobamide coenzyme. ATP + Cob(I)alamin <=> Triphosphate + Cobamide coenzyme (R01492, EC 2.5.1.17). Catalysed by cob(I)alamin adenosyltransferase: AL038_02015.
- Cobinamide => Adenosyl cobinamide. ATP + Cobinamide <=> Triphosphate + Adenosyl cobinamide (R07268, EC 2.5.1.17). Catalysed by cob(I)alamin adenosyltransferase: AL038_02015.
